Cell wall organisation > hemicellulose > heteromannan
Pisum sativum, MapMan bin assignment (PLAZA 5.0)

Identifier: 21.2.3
Parent bin: Cell wall organisation > hemicellulose
Child terms with annotated genes: Cell wall organisation > hemicellulose > heteromannan > biosynthesis (16); Cell wall organisation > hemicellulose > heteromannan > modification and degradation (6)

Cell wall organisation > hemicellulose > heteromannan > biosynthesis (16):
- Psat0s5832g0040
- Psat1g143160
- Psat1g147760
- Psat2g139080
- Psat2g171880
- Psat3g021080
- Psat3g036040
- Psat3g042600
- Psat4g081280
- Psat4g081320
- Psat6g080600
- Psat6g101600
- Psat6g176360
- Psat7g143360
- Psat7g170520
- Psat7g261200

Cell wall organisation > hemicellulose > heteromannan > modification and degradation (6):
- Psat2g157640
- Psat4g160240
- Psat6g157400
- Psat6g157440
- Psat6g157520
- Psat7g026200
